Thymidylate biosynthesis in Subtercola endophyticus AK-R2A1-2

Genome GCF_021044565.1 (Actinomycetota); 4 of 7 orthologous groups present.

- Dcd, dCTP deaminase (COG0717; EC 3.5.4.13): LQ955_RS14625 (WP_231025235.1, 202 aa)
  dCTP + H2O + H(+) = dUTP + NH4(+)
- Dut, dUTP pyrophosphatase (dUTPase) (COG0756; EC 3.6.1.23): LQ955_RS05580 (WP_231027201.1, 165 aa)
  dUTP + H2O = dUMP + diphosphate + H(+)
- ThyA, Thymidylate synthase (COG0207; EC 2.1.1.45): LQ955_RS00155 (WP_231026244.1, 269 aa), LQ955_RS06135 (WP_231027297.1, 221 aa)
  dUMP + (6R)-5,10-methylene-5,6,7,8-tetrahydrofolate = 7,8-dihydrofolate + dTMP
- Tmk, Thymidylate kinase (COG0125; EC 2.7.4.9): LQ955_RS12250 (WP_231024813.1, 208 aa), LQ955_RS17215 (WP_231025704.1, 214 aa)
  dTMP + ATP = dTDP + ADP
Not found in this genome: NrdD (COG1328), Dut2 (COG4508), ThyX (COG1351)
